A KEGG organism pathway
Organism: Paucibacter sediminis (Prokaryotes > Bacteria > Betaproteobacteria > Roseateles)
The steps and any description are KEGG's general ones. This genome's genes are matched to them by orthology.
Only part of this genome's gene assignments is listed here.

[Genes]
  rnc (PFX98_13795): ribonuclease III [K03685; EC 3.1.26.3]
  orn (PFX98_17570): oligoribonuclease [K13288; EC 3.1.-.-]

This pathway is Ribosome biogenesis in eukaryotes - Paucibacter sediminis.
KEGG pathway pais03008
Class: Genetic Information Processing > Translation
